# Integrated stress response (ISR) signaling pathway - Gleimia europaea
KEGG pathway geu04156
Organism: Gleimia europaea (Prokaryotes > Bacteria > Actinomycetota > Gleimia)
Projected from a reference pathway through KEGG orthologs, so not all of it need apply to this organism.
Class: Cellular Processes > Cell growth and death

[Genes]
- CJ185_002410: tRNA-Met [K14230]
- CJ185_005230: tRNA-Ile [K14230]
- CJ185_007690: tRNA-Met [K14230]
- dnaK (CJ185_001155): molecular chaperone DnaK [K04043]
- groL (CJ185_001535): chaperonin GroEL [K04077; EC 5.6.1.7]
